Organism: Amaranthus hypochondriacus
Source: AhypochondriacusCyc enzyme list, placed on PMN pathways by enzyme name (computationally predicted pathway/genome database)

Steps:
1. glycerone phosphate + NAD(P)H + H+ => sn-glycerol 3-phosphate + NAD(P)+ (EC 1.1.1.94)
   no enzyme is linked to this step in the database
2. an acyl-CoA + sn-glycerol 3-phosphate => a 2-lysophosphatidate + coenzyme A (EC 2.3.1.15)
   enzyme: acyl-CoA:sn-glycerol-3-phosphate 1-O-acyltransferase, encoded by AH000743, AH001225, AH002351, AH018447, AH022977, AH016427, AH017662, AH003141, AH002722
3. an acyl-CoA + a 2-lysophosphatidate => a phosphatidate + coenzyme A (EC 2.3.1.51)
   enzyme: acyl-CoA:1-acyl-sn-glycerol-3-phosphate 2-O-acyltransferase, encoded by AH001845, AH001844, AH011836, AH011009, AH006800, AH008944, AH020368
4. CTP + a phosphatidate + H+ => a CDP-diacylglycerol + diphosphate (EC 2.7.7.41)
   enzyme: CTP:phosphatidate cytidyltransferase, encoded by AH002019, AH012659, AH008240, AH002916
5. a CDP-diacylglycerol + sn-glycerol 3-phosphate => CMP + a phosphatidylglycerophosphate + H+ (EC 2.7.8.5)
   enzyme: phosphatidylglycerophosphate synthase, encoded by AH023528
6. a phosphatidylglycerophosphate + H2O => a phosphatidylglycerol + phosphate (EC 3.1.3.27)
   enzyme: phosphatidylglycerophosphatase, encoded by AH007424
7. an acyl-[acyl-carrier protein] + sn-glycerol 3-phosphate => a 2-lysophosphatidate + a soluble [acyl-carrier protein] (EC 2.3.1.15)
   enzyme: acyl-acp:sn-glycerol-3-phosphate 1-O-acyltransferase, encoded by AH000743, AH001225, AH002351, AH018447, AH022977, AH016427, AH017662, AH003141, AH002722
   follows step 1
8. a 2-lysophosphatidate + an acyl-[acyl-carrier protein] => a phosphatidate + a soluble [acyl-carrier protein] (EC 2.3.1.51)
   no enzyme is linked to this step in the database
9. H+ + L-serine => ethanolamine + CO2 (EC 4.1.1)
   no enzyme is linked to this step in the database
10. ethanolamine + ATP => H+ + O-phosphoethanolamine + ADP (EC 2.7.1.82)
   enzyme: ethanolamine kinase, encoded by AH019339, AH014108, AH008549
11. H+ + O-phosphoethanolamine + CTP => CDP-ethanolamine + diphosphate (EC 2.7.7.14)
   enzyme: ethanolamine-phosphate cytidylyltransferase, encoded by AH022048, AH020944
12. a 1,2-diacyl-sn-glycerol + CDP-ethanolamine => a phosphatidylethanolamine + CMP + H+ (EC 2.7.8.1)
   enzyme: 1,2-diacyl-sn-glycerol ethanolaminephosphotransferase, encoded by AH007372, AH004016
13. a CDP-diacylglycerol + L-serine => CMP + a phosphatidylserine + H+ (EC 2.7.8.8)
   enzyme: phosphatidylserine synthase, encoded by AH008484
14. a phosphatidylserine + H+ => a phosphatidylethanolamine + CO2 (EC 4.1.1.65)
   enzyme: phosphatidylserine decarboxylase, encoded by AH018286, AH010720
15. choline + ATP => H+ + phosphocholine + ADP (EC 2.7.1.32)
   no enzyme is linked to this step in the database
16. H+ + phosphocholine + CTP => CDP-choline + diphosphate (EC 2.7.7.15)
   enzyme: CTP:phosphocholine cytidylyltransferase, encoded by AH006306, AH003446, AH003450
17. a 1,2-diacyl-sn-glycerol + CDP-choline => a phosphatidylcholine + CMP + H+ (EC 2.7.8.2)
   enzyme: diacylglycerol cholinephosphotransferase, encoded by AH007372, AH004016
18. S-adenosyl-L-methionine + O-phosphoethanolamine => H+ + S-adenosyl-L-homocysteine + N-methylethanolamine phosphate (EC 2.1.1.103)
   enzyme: phosphoethanolamine N-methyltransferase, encoded by AH018432, AH022989, AH016440, AH017212, AH011538, AH006715, AH007197, AH003063
19. S-adenosyl-L-methionine + N-methylethanolamine phosphate => H+ + N-dimethylethanolamine phosphate + S-adenosyl-L-homocysteine (EC 2.1.1.103)
   no enzyme is linked to this step in the database
20. S-adenosyl-L-methionine + N-dimethylethanolamine phosphate => H+ + phosphocholine + S-adenosyl-L-homocysteine (EC 2.1.1.103)
   no enzyme is linked to this step in the database
21. H+ + N-methylethanolamine phosphate + CTP => CDP-N-methylethanolamine + diphosphate (EC 2.7.7.57)
   no enzyme is linked to this step in the database
   follows step 18
22. CDP-N-methylethanolamine + a 1,2-diacyl-sn-glycerol => a phosphatidyl-N-methylethanolamine + CMP + H+ (EC 2.7.8)
   no enzyme is linked to this step in the database
23. S-adenosyl-L-methionine + a phosphatidyl-N-methylethanolamine => a phosphatidyl-N-dimethylethanolamine + H+ + S-adenosyl-L-homocysteine (EC 2.1.1.71)
   enzyme: phosphatidyl-N-methylethanolamine N-methyltransferase, encoded by AH000659
24. S-adenosyl-L-methionine + a phosphatidyl-N-dimethylethanolamine => a phosphatidylcholine + S-adenosyl-L-homocysteine + H+ (EC 2.1.1.71)
   no enzyme is linked to this step in the database
25. H+ + N-dimethylethanolamine phosphate + CTP => CDP-N-dimethylethanolamine + diphosphate (EC 2.7.7)
   no enzyme is linked to this step in the database
   follows step 19
26. CDP-N-dimethylethanolamine + a 1,2-diacyl-sn-glycerol => a phosphatidyl-N-dimethylethanolamine + CMP + H+ (EC 2.7.8)
   no enzyme is linked to this step in the database
27. a phosphatidylethanolamine + L-serine <=> a phosphatidylserine + ethanolamine (EC 2.7.8.29)
   no enzyme is linked to this step in the database
28. a CDP-diacylglycerol + myo-inositol => a 1-phosphatidyl-1D-myo-inositol + CMP + H+ (EC 2.7.8.11)
   enzyme: phosphatidylinositol synthase, encoded by AH002272, AH023231

Genes (46): AH000743, AH001225, AH002351, AH018447, AH022977, AH016427, AH017662, AH003141, AH002722, AH001845, AH001844, AH011836, AH011009, AH006800, AH008944, AH020368, AH002019, AH012659, AH008240, AH002916, AH023528, AH007424, AH019339, AH014108, AH008549, AH022048, AH020944, AH007372, AH004016, AH008484, AH018286, AH010720, AH006306, AH003446, AH003450, AH018432, AH022989, AH016440, AH017212, AH011538, AH006715, AH007197, AH003063, AH000659, AH002272, AH023231

The pathway described above is: superpathway of phospholipid biosynthesis II (plants)

Identifier: PHOSLIPSYN2-PWY
Synonyms: phosphoglyceride biosynthesis
Pathway class: Phospholipid Biosynthesis
Evidence in the reference record: author statement

Summary (from the reference record of this pathway):
Phospholipids are the major structural components of biological membranes. Some phospholipids (i.e. phosphatidylinositol) also serve as important lipid-signaling molecules. In plants, phospholipids predominate extra-chloroplast membranes including the plasma membrane, mitochondria membrane, endoplasmic reticulum, and microsomal membrane, with phosphatidylcholine and phosphatidylethanolamine being the major constituents. On the other hand, glycolipids predominate chloroplast envolope and thylakoid membranes. Phosphatidylglycerol is the only phospholipid found in chloroplast thylakoids, and is critical for the structural and functional integrity of the thylakoid membranes. Phospholipids are mostly synthesized in the endoplasmic reticulum membrane. Once synthesized, they are transported to other phospholipid containing membranes. However, genetic and biochemical evidence has demonstrated that phosphatidylglycerol can be synthesized in the plastids[PMID 16774646]. In addition, mitochondria also contain enzymes for phospholipid synthesis, thus we cannot rule out the possibility that phospholipids can be synthesized there.
